Pathway: Lysine degradation - Kosakonia oryzendophytica
KEGG pathway koo00310
Organism: Kosakonia oryzendophytica (Prokaryotes > Bacteria > Enterobacteria > Kosakonia)
Projected from a reference pathway through KEGG orthologs, so not all of it need apply to this organism.
Only part of this genome's gene assignments is listed here.
Class: Metabolism > Amino acid metabolism

[Reactions]
- 5-Oxopentanoate <=> Glutarate. 5-Oxopentanoate + NAD+ + H2O <=> Glutarate + NADH + H+ (R02401, EC 1.2.1.20). Catalysed by succinate-semialdehyde dehydrogenase / glutarate-semialdehyde dehydrogenase: O9K67_02705.
- Crotonoyl-CoA => (S)-3-Hydroxybutanoyl-CoA. (S)-3-Hydroxybutanoyl-CoA <=> Crotonoyl-CoA + H2O (R03026, EC 4.2.1.17). Catalysed by 3-hydroxyacyl-CoA dehydrogenase / enoyl-CoA hydratase / 3-hydroxybutyryl-CoA epimerase: fadJ (O9K67_07500); 3-hydroxyacyl-CoA dehydrogenase / enoyl-CoA hydratase / 3-hydroxybutyryl-CoA epimerase / enoyl-CoA isomerase: fadB (O9K67_23445).
- (S)-3-Hydroxybutanoyl-CoA <=> Acetoacetyl-CoA. (S)-3-Hydroxybutanoyl-CoA + NAD+ <=> Acetoacetyl-CoA + NADH + H+ (R01975, EC 1.1.1.35). Catalysed by 3-hydroxyacyl-CoA dehydrogenase / enoyl-CoA hydratase / 3-hydroxybutyryl-CoA epimerase: fadJ; 3-hydroxyacyl-CoA dehydrogenase / enoyl-CoA hydratase / 3-hydroxybutyryl-CoA epimerase / enoyl-CoA isomerase: fadB.
- Acetoacetyl-CoA => Acetyl-CoA. 2 Acetyl-CoA <=> CoA + Acetoacetyl-CoA (R00238, EC 2.3.1.9). Catalysed by acetyl-CoA C-acetyltransferase: O9K67_04460, O9K67_18675.
- L-Lysine <=> D-Lysine (R00460, EC 5.1.1.10). Catalysed by amino-acid racemase: O9K67_04530.
- [Dihydrolipoyllysine-residue succinyltransferase] S-glutaryldihydrolipoyllysine => Glutaryl-CoA. Glutaryl-CoA + Enzyme N6-(dihydrolipoyl)lysine <=> CoA + [Dihydrolipoyllysine-residue succinyltransferase] S-glutaryldihydrolipoyllysine (R02571, EC 2.3.1.61). Catalysed by 2-oxoglutarate dehydrogenase E2 component (dihydrolipoamide succinyltransferase): odhB (O9K67_17190).
- Enzyme N6-(dihydrolipoyl)lysine => Enzyme N6-(lipoyl)lysine. Enzyme N6-(dihydrolipoyl)lysine + NAD+ <=> Enzyme N6-(lipoyl)lysine + NADH + H+ (R07618, EC 1.8.1.4). Catalysed by dihydrolipoyl dehydrogenase: lpdA (O9K67_20540).
- Cadaverine => 5-Aminopentanal. Cadaverine + 2-Oxoglutarate <=> 5-Aminopentanal + L-Glutamate (R12214, EC 2.6.1.82). Catalysed by putrescine aminotransferase: ygjG (O9K67_03290).
- 5-Aminopentanal => 5-Aminopentanoate. 5-Aminopentanal + NAD+ + H2O <=> 5-Aminopentanoate + NADH + H+ (R12215, EC 1.2.1.19). Catalysed by aminobutyraldehyde dehydrogenase: patD (O9K67_12180).
- D-Lysine <=> 6-Amino-2-oxohexanoate. D-Lysine + 2-Oxo acid <=> 6-Amino-2-oxohexanoate + D-Amino acid (R02851, EC 2.6.1.21). Catalysed by D-alanine transaminase: O9K67_19585.
